# Enterobacter cloacae CBG15936

Carbohydrate-active enzymes of this genome, by CAZy family (locus or protein name [GenBank protein]).
Taxonomy ID: 550
Lineage: cellular organisms; Bacteria; Pseudomonadati; Pseudomonadota; Gammaproteobacteria; Enterobacterales; Enterobacteriaceae; Enterobacter; complex; Enterobacter cloacae
Glycoside Hydrolases (GH) in 71 proteins; GlycosylTransferases (GT) in 44 proteins; Polysaccharide Lyases (PL) in 1 proteins; Carbohydrate Esterases (CE) in 7 proteins; Auxiliary Activitys (AA) in 1 proteins; Carbohydrate-Binding Modules (CBM) in 14 proteins

GH1
  GJ694_18595 (AscB) [QGN44089.1]
  GJ694_19345 [QGN44228.1]
  GJ694_06935 [QGN41932.1]
  GJ694_00245 [QGN40695.1]
  GJ694_19130 [QGN44190.1]
  GJ694_17345 [QGN43863.1]
GH2
  GJ694_05175 [QGN41611.1]
GH3
  GJ694_10170 [QGN42540.1]
  GJ694_09155 (NagZ) [QGN42354.1]
  GJ694_16125 (BglX) [QGN43634.1]
GH4
  GJ694_09925 [QGN42495.1]
  GJ694_00100 [QGN40666.1]
  GJ694_17570 [QGN43907.1]
GH5
  GJ694_02710 [QGN41146.1]
GH8
  GJ694_22685 (BcsZ) [QGN45232.1]
GH13
  GJ694_11745 [QGN42831.1]
  GJ694_14830 (AmyA) [QGN43398.1]
  GJ694_02475 (TreC) [QGN41104.1]
  GJ694_12385 (TreY) [QGN42947.1]
  GJ694_00945 [QGN40826.1]
  GJ694_13175 [QGN43093.1]
GH18
  GJ694_09765 [QGN42464.1]
GH19
  GJ694_07695 [QGN42078.1]
GH19+CBM73
  GJ694_07280 [QGN41997.1]
GH20
  GJ694_02495 [QGN41107.1]
GH23
  GJ694_03190 (SltY) [QGN41236.1]
  GJ694_07275 (IagB) [QGN41996.1]
  GJ694_17705 (MltF) [QGN43934.1]
  GJ694_14040 (EmtA) [QGN43255.1]
  GJ694_19660 (MltC) [QGN45199.1]
GH23+CBM50+CBM50
  GJ694_04185 (MltD) [QGN41422.1]
GH24
  GJ694_14980 [QGN43425.1]
  GJ694_22620 (fragment) [QGN44826.1]
GH31
  GJ694_00515 (YicI) [QGN40745.1]
  GJ694_23585 [QGN44998.1]
  GJ694_06960 [QGN41937.1]
GH32
  GJ694_16000 [QGN43611.1]
  GJ694_12470 [QGN42962.1]
GH33
  GJ694_12010 [QGN42878.1]
GH36
  GJ694_23450 [QGN44971.1]
  GJ694_20745 [QGN45211.1]
GH37
  GJ694_22605 (TreF) [QGN44823.1]
  GJ694_14020 (TreA) [QGN43251.1]
GH38
  GJ694_06470 (MngB) [QGN41847.1]
GH42
  GJ694_08605 [QGN42248.1]
GH43
  GJ694_03685 [QGN41331.1]
GH43+CBM91
  GJ694_02575 [QGN41122.1]
GH53
  GJ694_08600 [QGN42247.1]
GH65
  GJ694_13140 [QGN43088.1]
GH73
  GJ694_00950 [QGN40827.1]
  GJ694_09020 (FlgJ) [QGN42328.1]
GH77
  GJ694_22010 (MalQ) [QGN44712.1]
GH88
  GJ694_19940 [QGN44335.1]
GH102
  GJ694_19000 (MltA) [QGN44169.1]
GH103
  GJ694_18515 (MltB) [QGN44073.1]
GH105
  GJ694_14465 [QGN45156.1]
GH108
  GJ694_09405 [QGN42400.1]
GH127
  GJ694_00870 [QGN40811.1]
GH154
  GJ694_19950 [QGN44337.1]
GH186
  GJ694_08865 (MdoG) [QGN42297.1]
  GJ694_11810 (MdoD) [QGN42842.1]
GHnc
  GJ694_24445 [QGN45334.1]
  GJ694_00130 [QGN40672.1]
  GJ694_24155 [QGN45275.1]
  GJ694_09105 (YceG) [QGN42345.1]
GT2
  GJ694_08870 (MdoH) [QGN42298.1]
  GJ694_15790 (WcaE) [QGN43571.1]
  GJ694_19785 (PgaC) [QGN44306.1]
  GJ694_00710 [QGN40780.1]
  GJ694_09535 [QGN42424.1]
  GJ694_22695 (BcsA) [QGN44840.1]
  GJ694_00630 [QGN40765.1]
  GJ694_22395 (ArnC) [QGN45229.1]
  GJ694_22320 [QGN44771.1]
  GJ694_00620 [QGN40763.1]
  GJ694_15810 (WcaA) [QGN43575.1]
  GJ694_15675 [QGN43549.1]
  GJ694_00660 [QGN40771.1]
GT4
  GJ694_00640 [QGN40767.1]
  GJ694_15735 (WcaL) [QGN43561.1]
  GJ694_00635 [QGN40766.1]
  GJ694_15765 (WcaI) [QGN43566.1]
  GJ694_00705 [QGN45059.1]
GT5
  GJ694_22050 (GlgA) [QGN45225.1]
GT9
  GJ694_00645 (RfaQ) [QGN40768.1]
  GJ694_00670 (RfaC) [QGN40773.1]
  GJ694_00675 (RfaF) [QGN40774.1]
GT19
  GJ694_04035 (LpxB) [QGN41398.1]
GT20
  GJ694_14585 (OtsA) [QGN43354.1]
GT26
  GJ694_23000 (RffM) [QGN44890.1]
GT28
  GJ694_03585 (MurG) [QGN41311.1]
GT30
  GJ694_00625 [QGN40764.1]
GT35
  GJ694_22045 [QGN44719.1]
  GJ694_22015 (MalP) [QGN44713.1]
GT41
  GJ694_14800 [QGN43392.1]
GT51
  GJ694_17555 (PbpC) [QGN43904.1]
  GJ694_21065 (MtgA) [QGN44539.1]
  GJ694_03880 (MrcB) [QGN41368.1]
  GJ694_21915 (MrcA) [QGN44693.1]
GT56
  GJ694_23010 [QGN44892.1]
GT83
  GJ694_22380 (ArnT) [QGN44783.1]
GT111
  GJ694_15670 [QGN43548.1]
GT119
  GJ694_03580 (FtsW) [QGN41310.1]
  GJ694_06120 (MrdB) [QGN41788.1]
GT120
  GJ694_23005 (WzyE) [QGN44891.1]
GT121
  GJ694_00655 [QGN40770.1]
GTnc
  GJ694_07720 [QGN42083.1]
  GJ694_15705 (PseG) [QGN43555.1]
  GJ694_15800 (WcaC) [QGN43573.1]
PL22
  GJ694_19205 [QGN44205.1]
CE4
  GJ694_08520 (PuuE) [QGN42232.1]
CE4+GH153
  GJ694_19780 (PgaB) [QGN44305.1]
CE8
  GJ694_06645 [QGN41875.1]
CE9
  GJ694_20730 (NagA) [QGN44478.1]
  GJ694_06270 (NagA) [QGN41809.1]
CE11
  GJ694_03615 (LpxC) [QGN41317.1]
CEnc
  GJ694_09930 (ChbG) [QGN42496.1]
AA10+CBM73
  GJ694_02505 (GbpA) [QGN41109.1]
CBM5
  GJ694_20175 [QGN44379.1]
CBM34+GH13
  GJ694_04865 (MalZ) [QGN41551.1]
CBM48+GH13
  GJ694_22060 (GlgX) [QGN44721.1]
  GJ694_12380 (GlgX) [QGN42946.1]
  GJ694_12390 (TreZ) [QGN42948.1]
CBM50
  GJ694_19280 [QGN45192.1]
  GJ694_19935 (LysM) [QGN44334.1]
  GJ694_14375 (MepM) [QGN43315.1]
  GJ694_18760 (NlpD) [QGN44121.1]
CBMnc+GH13
  GJ694_22065 (GlgB) [QGN44722.1]